PHAs Metabolism in Noviherbaspirillum humi U15
Subsystem of EMBL GEMs Noviherbaspirillum humi U15, a genome-scale metabolic model of Noviherbaspirillum humi U15. It holds 24 reactions and 2 genes.
The model file names no subsystems; reactions are grouped by the subsystem or pathway that their identifiers have in BiGG, VMH, KEGG or MetaCyc, so a group may be only a fragment of its pathway.

1. 3 Hydroxyacyl ACPCoA Transacylase
   (R)-3-Hydroxydecanoyl-[acyl-carrier protein] + CoA <-> Acyl carrier protein + (R)-Hydroxydecanoyl-CoA  (cytosol)

2. 3 Hydroxyacyl ACPCoA Transacylase
   (R)-3-Hydroxydodecanoyl-[acyl-carrier protein] + CoA <-> Acyl carrier protein + (R)-3-Hydroxydodecanoyl-CoA  (cytosol)

3. 3 Hydroxyacyl ACPCoA Transacylase
   (R)-3-Hydroxytetradecanoyl-[acyl-carrier protein] + CoA <-> Acyl carrier protein + (R)-3-hydroxytetradecanoyl-coa  (cytosol)

4. 3 Hydroxyacyl ACPCoA Transacylase
   (R)-3-Hydroxyhexanoyl-[acyl-carrier protein] + CoA <-> Acyl carrier protein + (R)-Hydroxyhexanoyl-CoA  (cytosol)

5. 3 Hydroxyacyl ACPCoA Transacylase
   (R)-3-Hydroxyoctanoyl-[acyl-carrier protein] + CoA <-> Acyl carrier protein + (R)-Hydroxyoctanoyl-CoA  (cytosol)

6. PHAPC80
   (R)-Hydroxyoctanoyl-CoA + Medium-chain length Polyhydroxyalkanoate growing. -> CoA + C8:0-Medium-chain length Polyhydroxyalkanoate.  (cytosol)
   Genes: WP_089399451.1

7. DPHAPC80
   CoA + C8:0-Medium-chain length Polyhydroxyalkanoate. -> (R)-Hydroxyoctanoyl-CoA + Medium-chain length Polyhydroxyalkanoate growing.  (cytosol)

8. 3R  3 Hydroxyacyl CoANADP oxidoreductase, EC 1.1.1.36
   3-Oxooctanoyl-CoA + H+ + NADPH <-> NADP+ + (R)-Hydroxyoctanoyl-CoA  (cytosol)
   Genes: WP_089399417.1

9. PHAPC100
   (R)-Hydroxydecanoyl-CoA + Medium-chain length Polyhydroxyalkanoate growing. -> CoA + C10:0-Medium-chain length Polyhydroxyalkanoate.  (cytosol)
   Genes: WP_089399451.1

10. DPHAPC100
   CoA + C10:0-Medium-chain length Polyhydroxyalkanoate. -> (R)-Hydroxydecanoyl-CoA + Medium-chain length Polyhydroxyalkanoate growing.  (cytosol)

11. 3R  3 Hydroxyacyl CoANADP oxidoreductase, EC 1.1.1.36
   3-Oxodecanoyl-CoA + H+ + NADPH <-> NADP+ + (R)-Hydroxydecanoyl-CoA  (cytosol)
   Genes: WP_089399417.1

12. PHAPC120
   (R)-3-Hydroxydodecanoyl-CoA + Medium-chain length Polyhydroxyalkanoate growing. -> CoA + C12:0-Medium-chain length Polyhydroxyalkanoate.  (cytosol)
   Genes: WP_089399451.1

13. DPHAPC120
   CoA + C12:0-Medium-chain length Polyhydroxyalkanoate. -> (R)-3-Hydroxydodecanoyl-CoA + Medium-chain length Polyhydroxyalkanoate growing.  (cytosol)

14. R  Hydroxyacyl CoANADP oxidoreductase
   3-Oxododecanoyl-CoA + H+ + NADPH <-> NADP+ + (R)-3-Hydroxydodecanoyl-CoA  (cytosol)
   Genes: WP_089399417.1

15. PHAPC121
   (R)-Hydroxydodecanoyl-5-en-CoA + Medium-chain length Polyhydroxyalkanoate growing. -> CoA + C12:1-Medium-chain length Polyhydroxyalkanoate.  (cytosol)
   Genes: WP_089399451.1

16. DPHAPC121
   CoA + C12:1-Medium-chain length Polyhydroxyalkanoate. -> (R)-Hydroxydodecanoyl-5-en-CoA + Medium-chain length Polyhydroxyalkanoate growing.  (cytosol)

17. PHAPC140
   (R)-3-hydroxytetradecanoyl-coa + Medium-chain length Polyhydroxyalkanoate growing. -> CoA + C14:0-Medium-chain length Polyhydroxyalkanoate.  (cytosol)
   Genes: WP_089399451.1

18. DPHAPC140
   CoA + C14:0-Medium-chain length Polyhydroxyalkanoate. -> (R)-3-hydroxytetradecanoyl-coa + Medium-chain length Polyhydroxyalkanoate growing.  (cytosol)

19. 3R  3 Hydroxyacyl CoANADP oxidoreductase, EC 1.1.1.36
   3-Oxotetradecanoyl-CoA + H+ + NADPH <-> NADP+ + (R)-3-hydroxytetradecanoyl-coa  (cytosol)
   Genes: WP_089399417.1

20. PHAPC141
   (R)-3-hydroxy-cis-myristol-7-eoyl-CoA + Medium-chain length Polyhydroxyalkanoate growing. -> CoA + C14:1-Medium-chain length Polyhydroxyalkanoate.  (cytosol)
   Genes: WP_089399451.1

21. DPHAPC141
   CoA + C14:1-Medium-chain length Polyhydroxyalkanoate. -> (R)-3-hydroxy-cis-myristol-7-eoyl-CoA + Medium-chain length Polyhydroxyalkanoate growing.  (cytosol)

22. PHAPC60
   (R)-Hydroxyhexanoyl-CoA + Medium-chain length Polyhydroxyalkanoate growing. -> CoA + C6:0-Medium-chain length Polyhydroxyalkanoate  (cytosol)
   Genes: WP_089399451.1

23. DPHAPC60
   CoA + C6:0-Medium-chain length Polyhydroxyalkanoate -> (R)-Hydroxyhexanoyl-CoA + Medium-chain length Polyhydroxyalkanoate growing.  (cytosol)

24. 3R  3 Hydroxyacyl CoANADP oxidoreductase, EC 1.1.1.36
   3-Oxohexanoyl-CoA + H+ + NADPH <-> NADP+ + (R)-Hydroxyhexanoyl-CoA  (cytosol)
   Genes: WP_089399417.1